One subsystem of EMBL GEMs Prolixibacter bellariivorans ATCC BAA 1284, a genome-scale metabolic model of Prolixibacter bellariivorans ATCC BAA 1284: 3 reactions and 3 genes.
The model file names no subsystems; reactions are grouped by the subsystem or pathway that their identifiers have in BiGG, VMH, KEGG or MetaCyc, so a group may be only a fragment of its pathway.

- ATP + (R)-Glycerate → 3-Phospho-D-glycerate + ADP + H+ in the cytosol. Glycerate kinase (EC 2.7.1.31), encoded by WP_025863966.1.
- Glyoxylate + H+ + NADH → Glycolate + NAD+ in the cytosol. Glycolate dehydrogenase (NAD) (EC 1.1.1.79), encoded by WP_025862611.1 or WP_025864822.1.
- Glyoxylate + H+ + NADPH → Glycolate + NADP+ in the cytosol. Glycolate dehydrogenase (NADP) (EC 1.1.1.79), encoded by WP_025862611.1.

Genes: WP_025863966.1, WP_025862611.1, WP_025864822.1

Subsystem: Glyoxylate Metabolism